Dimethylallyl diphosphate biosynthesis in Pseudolactococcus laudensis

Class: Isoprenoid biosynthesis. Proteins placed by automatic annotation (unreviewed entries).

Sub-pathway: dimethylallyl diphosphate from (2E)-4-hydroxy-3-methylbutenyl diphosphate
Step 1 of 1: 4-hydroxy-3-methylbut-2-enyl diphosphate reductase (EC 1.17.7.4). Genes: ispH (HZR21_03895, A0A7V8N0B8)
  dimethylallyl diphosphate + 2 oxidized [2Fe-2S]-[ferredoxin] + H2O = (2E)-4-hydroxy-3-methylbut-2-enyl diphosphate + 2 reduced [2Fe-2S]-[ferredoxin] + 2 H(+) [RHEA:24825]
  isopentenyl diphosphate + 2 oxidized [2Fe-2S]-[ferredoxin] + H2O = (2E)-4-hydroxy-3-methylbut-2-enyl diphosphate + 2 reduced [2Fe-2S]-[ferredoxin] + 2 H(+) [RHEA:24488]
